DUMP biosynthesis in Corynebacterium canis

Class: Pyrimidine metabolism. Proteins placed by automatic annotation (unreviewed entries).

Sub-pathway: dUMP from dCTP
Step 1 of 1: dCTP deaminase (dUMP-forming) (EC 3.5.4.30). Genes: dcd (FRX94_05110, A0A5C5UIR2)
  dCTP + 2 H2O = dUMP + NH4(+) + diphosphate [RHEA:19205]

Sub-pathway: dUMP from dCTP (dUTP route)
Step 2 of 2: dUTP diphosphatase (EC 3.6.1.23). Genes: dut (FRX94_07880, A0A5C5UFJ8)
  dUTP + H2O = dUMP + diphosphate + H(+) [RHEA:10248]
